MapMan bin: Protein modification > cysteine disulfide formation > endoplasmic reticulum > protein disulfide isomerase (PDI-L)
Species: Sorghum bicolor
Database: MapMan bin assignment (PLAZA 5.0)
Identifier: 18.12.1.4
Parent bin: Protein modification > cysteine disulfide formation > endoplasmic reticulum

Genes assigned to this bin (4):
LOC8074152, LOC8070875, LOC110435598, LOC8080314
